A KEGG organism pathway
Organism: Edwardsiella sp. LADL05-105 (Prokaryotes > Bacteria > Enterobacteria > Edwardsiella)
The steps and any description are KEGG's general ones. This genome's genes are matched to them by orthology.

Reaction sequence 1:
(1) Pimeloyl-[acyl-carrier protein] => 8-Amino-7-oxononanoate. Pimeloyl-[acyl-carrier protein] + L-Alanine <=> 8-Amino-7-oxononanoate + Acyl-carrier protein + CO2 (R10124, EC 2.3.1.47). Catalysed by 8-amino-7-oxononanoate synthase: bioF (AAZ33_13455).
(2) New starting compound: Pimeloyl-CoA => 8-Amino-7-oxononanoate. Pimeloyl-CoA + L-Alanine <=> 8-Amino-7-oxononanoate + CoA + CO2 (R03210, EC 2.3.1.47). Catalysed by 8-amino-7-oxononanoate synthase: bioF.
(3) 8-Amino-7-oxononanoate => 7,8-Diaminononanoate. S-Adenosyl-L-methionine + 8-Amino-7-oxononanoate <=> S-Adenosyl-4-methylthio-2-oxobutanoate + 7,8-Diaminononanoate (R03231, EC 2.6.1.62). Catalysed by adenosylmethionine---8-amino-7-oxononanoate aminotransferase: bioA (AAZ33_13465).
(4) 7,8-Diaminononanoate => Dethiobiotin. ATP + 7,8-Diaminononanoate + CO2 <=> ADP + Orthophosphate + Dethiobiotin (R03182, EC 6.3.3.3). Catalysed by dethiobiotin synthetase: bioD (AAZ33_08870), bioD (AAZ33_13445).
(5) Dethiobiotin => Biotin. Dethiobiotin + Sulfur donor + 2 S-Adenosyl-L-methionine + 2 e- + 2 H+ <=> Biotin + 2 L-Methionine + 2 5'-Deoxyadenosine (R01078, EC 2.8.1.6). Catalysed by biotin synthase: bioB (AAZ33_13460).

Reaction sequence 2 (genes listed for only part of it):
(1) Malonyl-[acyl-carrier protein] => Malonyl-[acp] methyl ester. S-Adenosyl-L-methionine + Malonyl-[acyl-carrier protein] <=> S-Adenosyl-L-homocysteine + Malonyl-[acp] methyl ester (R09543, EC 2.1.1.197). Catalysed by malonyl-CoA O-methyltransferase: bioC (AAZ33_13450).
(2) Malonyl-[acp] methyl ester => 3-Ketoglutaryl-[acp] methyl ester. Malonyl-[acp] methyl ester + Malonyl-[acyl-carrier protein] <=> 3-Ketoglutaryl-[acp] methyl ester + CO2 + Acyl-carrier protein (R10115, EC 2.3.1.179, 2.3.1.41). Catalysed by 3-oxoacyl-[acyl-carrier-protein] synthase I: AAZ33_04400, fabB (AAZ33_12645); 3-oxoacyl-[acyl-carrier-protein] synthase II: AAZ33_04385, fabF (AAZ33_11115).
(3) 3-Ketoglutaryl-[acp] methyl ester => 3-Hydroxyglutaryl-[acp] methyl ester. 3-Ketoglutaryl-[acp] methyl ester + NADPH + H+ <=> 3-Hydroxyglutaryl-[acp] methyl ester + NADP+ (R10116, EC 1.1.1.100). Catalysed by 3-oxoacyl-[acyl-carrier protein] reductase: AAZ33_04390, fabG (AAZ33_11125), AAZ33_12555.
(4) 3-Hydroxyglutaryl-[acp] methyl ester => Enoylglutaryl-[acp] methyl ester. 3-Hydroxyglutaryl-[acp] methyl ester <=> Enoylglutaryl-[acp] methyl ester + H2O (R10117, EC 4.2.1.59). Catalysed by 3-hydroxyacyl-[acyl-carrier-protein] dehydratase: fabZ (AAZ33_03540).
(5) Enoylglutaryl-[acp] methyl ester => Glutaryl-[acp] methyl ester. Reaction R10118. No gene is listed for this step.
(6) Glutaryl-[acp] methyl ester => 3-Ketopimeloyl-[acp] methyl ester. Glutaryl-[acp] methyl ester + Malonyl-[acyl-carrier protein] <=> 3-Ketopimeloyl-[acp] methyl ester + CO2 + Acyl-carrier protein (R10119, EC 2.3.1.179, 2.3.1.41). Catalysed by 3-oxoacyl-[acyl-carrier-protein] synthase I: AAZ33_04400, fabB; 3-oxoacyl-[acyl-carrier-protein] synthase II: AAZ33_04385, fabF.
(7) 3-Ketopimeloyl-[acp] methyl ester => 3-Hydroxypimeloyl-[acp] methyl ester. 3-Ketopimeloyl-[acp] methyl ester + NADPH + H+ <=> 3-Hydroxypimeloyl-[acp] methyl ester + NADP+ (R10120, EC 1.1.1.100). Catalysed by 3-oxoacyl-[acyl-carrier protein] reductase: AAZ33_04390, fabG, AAZ33_12555.
(8) 3-Hydroxypimeloyl-[acp] methyl ester => Enoylpimeloyl-[acp] methyl ester. 3-Hydroxypimeloyl-[acp] methyl ester <=> Enoylpimeloyl-[acp] methyl ester + H2O (R10121, EC 4.2.1.59). Catalysed by 3-hydroxyacyl-[acyl-carrier-protein] dehydratase: fabZ.
(9) Enoylpimeloyl-[acp] methyl ester => Pimeloyl-[acyl-carrier protein] methyl ester. Reaction R10122. No gene is listed for this step.
(10) Pimeloyl-[acyl-carrier protein] methyl ester => Pimeloyl-[acyl-carrier protein]. Pimeloyl-[acyl-carrier protein] methyl ester + H2O <=> Pimeloyl-[acyl-carrier protein] + Methanol (R09725, EC 3.1.1.85). Catalysed by pimeloyl-[acyl-carrier protein] methyl ester esterase: bioH (AAZ33_17155).

Further reactions:
  8-Amino-7-(carboxyamino)nonanoate => Dethiobiotin. 8-Amino-7-(carboxyamino)nonanoate + ATP <=> Dethiobiotin + ADP + Orthophosphate (R12934, EC 6.3.3.3). Catalysed by dethiobiotin synthetase: bioD.
  Biotin => Biotinyl-5'-AMP. ATP + Biotin <=> Diphosphate + Biotinyl-5'-AMP (R01074, EC 6.3.4.15). Catalysed by BirA family transcriptional regulator, biotin operon repressor / biotin---[acetyl-CoA-carboxylase] ligase: birA (AAZ33_00720).
  Biotinyl-5'-AMP => Holo-[carboxylase]. Biotinyl-5'-AMP + Apo-[carboxylase] <=> AMP + Holo-[carboxylase] (R05145, EC 6.3.4.15). Catalysed by BirA family transcriptional regulator, biotin operon repressor / biotin---[acetyl-CoA-carboxylase] ligase: birA.

This pathway is Biotin metabolism - Edwardsiella sp. LADL05-105.
KEGG pathway edl00780
Class: Metabolism > Metabolism of cofactors and vitamins

Biotin (vitamin H or vitamin B7) is the essential cofactor of biotin-dependent carboxylases, such as pyruvate carboxylase and acetyl-CoA carboxylase. Mammals cannot synthesize biotin, while in bacteria, fungi, and plants it is synthesized from pimelate thioester through different pathways. In E. coli and many organisms, pimelate thioester is derived from malonyl-ACP. The pathway starts with the methylation to malonyl-ACP methyl ester, followed by the fatty acid chain elongation cycle to form pimeloyl-ACP methyl ester, which is then demethylated to form pimeloyl-ACP. Pimeloyl-ACP is converted to biotin through the final four steps in the biotin bicyclic ring assembly, which are conserved among biotin-producing organisms. In B. subtilis, biotin is derived from pimeloyl-ACP formed by oxidative cleavage of long-chain acyl-ACPs. Some bacteria synthesize biotin from pimeloyl-CoA derived from pimelate. Biotin is covalently attached to biotin-dependent carboxylase by biotin protein ligase, also known as holocarboxylase synthase in mammals, to form an active holocarboxylase. After degradation of the biotinylated carboxylase into biocytin, it is further degraded by biotinidase to release free biotin, which is recycled in holocarboxylase synthesis. Biotin is catabolized by beta-oxidation of the valeric acid side chain or oxidation of sulfur in the heterocyclic ring.

Modules complete in this genome:
  Biotin biosynthesis, pimeloyl-ACP/CoA => biotin (M00123)
